Organism: Phormidesmis priestleyi ULC007. Proteins placed by automatic annotation (unreviewed entries).

Member: glucose-1-phosphate adenylyltransferase (EC 2.7.7.27). Genes: glgC (C7B65_06010, A0A2T1DKF6)
  alpha-D-glucose 1-phosphate + ATP + H(+) = ADP-alpha-D-glucose + diphosphate [RHEA:12120]
Member: starch synthase (EC 2.4.1.21). Genes: glgA (C7B65_24385, A0A2T1D4I9), glgA (C7B65_21060, A0A2T1D873)
  [(1->4)-alpha-D-glucosyl](n) + ADP-alpha-D-glucose = [(1->4)-alpha-D-glucosyl](n+1) + ADP + H(+) [RHEA:18189]
Other members. Genes: glgB (C7B65_16665, A0A2T1DBZ2)

Pathway: glycogen biosynthesis (glycan biosynthesis) in Phormidesmis priestleyi ULC007.
